Fatty acid beta-oxidation in Stenotrophomonas acidaminiphila

Class: Lipid metabolism. Proteins placed by automatic annotation (unreviewed entries).

Member: long-chain-acyl-CoA dehydrogenase (EC 1.3.8.8); medium-chain acyl-CoA dehydrogenase (EC 1.3.8.7). Genes: fadE (AOT14_26600, A0A0S1B233)
  a long-chain 2,3-saturated fatty acyl-CoA + oxidized [electron-transfer flavoprotein] + H(+) = a long-chain (2E)-enoyl-CoA + reduced [electron-transfer flavoprotein] [RHEA:17721]
  a medium-chain 2,3-saturated fatty acyl-CoA + oxidized [electron-transfer flavoprotein] + H(+) = a medium-chain (2E)-enoyl-CoA + reduced [electron-transfer flavoprotein] [RHEA:14477]
Member: 3-hydroxyacyl-CoA dehydrogenase (EC 1.1.1.35). Genes: fadB (AOT14_21750, A0A0R0E5Q8), AOT14_12840 (A0A0S1AY15)
  a (3S)-3-hydroxyacyl-CoA + NAD(+) = a 3-oxoacyl-CoA + NADH + H(+) [RHEA:22432]
